Organism: Ruminococcus flavefaciens 007c. Proteins placed by automatic annotation (unreviewed entries).

Member: D-alanine--D-alanine ligase (EC 6.3.2.4). Genes: ddl (RF007C_08370, W7UW22), ddl (RF007C_15270, W7UX36)
  2 D-alanine + ATP = D-alanyl-D-alanine + ADP + phosphate + H(+) [RHEA:11224]
Member: UDP-N-acetylmuramate dehydrogenase (EC 1.3.1.98). Genes: murB (RF007C_09055, W7UQX2)
  UDP-N-acetyl-alpha-D-muramate + NADP(+) = UDP-N-acetyl-3-O-(1-carboxyvinyl)-alpha-D-glucosamine + NADPH + H(+) [RHEA:12248]
Member: UDP-N-acetylmuramoyl-L-alanine--D-glutamate ligase (EC 6.3.2.9). Genes: murD (RF007C_04865, W7V2S4)
  UDP-N-acetyl-alpha-D-muramoyl-L-alanine + D-glutamate + ATP = UDP-N-acetyl-alpha-D-muramoyl-L-alanyl-D-glutamate + ADP + phosphate + H(+) [RHEA:16429]
Member: UDP-N-acetylglucosamine 1-carboxyvinyltransferase (EC 2.5.1.7). Genes: murA (RF007C_15440, W7UN35), murA (RF007C_04680, W7V2Q3)
  phosphoenolpyruvate + UDP-N-acetyl-alpha-D-glucosamine = UDP-N-acetyl-3-O-(1-carboxyvinyl)-alpha-D-glucosamine + phosphate [RHEA:18681]
Member: UDP-N-acetylmuramate--L-alanine ligase (EC 6.3.2.8). Genes: murC (RF007C_04780, W7V2R4)
  UDP-N-acetyl-alpha-D-muramate + L-alanine + ATP = UDP-N-acetyl-alpha-D-muramoyl-L-alanine + ADP + phosphate + H(+) [RHEA:23372]
Member: UDP-N-acetylmuramoyl-L-alanyl-D-glutamate--2,6-diaminopimelate ligase (EC 6.3.2.13). Genes: murE (RF007C_04705, W7V2Q7)
  UDP-N-acetyl-alpha-D-muramoyl-L-alanyl-D-glutamate + meso-2,6-diaminopimelate + ATP = UDP-N-acetyl-alpha-D-muramoyl-L-alanyl-gamma-D-glutamyl-meso-2,6-diaminopimelate + ADP + phosphate + H(+) [RHEA:23676]
Member: peptidoglycan glycosyltransferase (EC 2.4.99.28). Genes: RF007C_08245 (W7UW01)
  [GlcNAc-(1->4)-Mur2Ac(oyl-L-Ala-gamma-D-Glu-L-Lys-D-Ala-D-Ala)](n)-di-trans,octa-cis-undecaprenyl diphosphate + beta-D-GlcNAc-(1->4)-Mur2Ac(oyl-L-Ala-gamma-D-Glu-L-Lys-D-Ala-D-Ala)-di-trans,octa-cis-undecaprenyl diphosphate = [GlcNAc-(1->4)-Mur2Ac(oyl-L-Ala-gamma-D-Glu-L-Lys-D-Ala-D-Ala)](n+1)-di-trans,octa-cis-undecaprenyl diphosphate + di-trans,octa-cis-undecaprenyl diphosphate + H(+) [RHEA:23708]
Member: phospho-N-acetylmuramoyl-pentapeptide-transferase (EC 2.7.8.13). Genes: mraY (RF007C_04700, W7UVR4)
  UDP-N-acetyl-alpha-D-muramoyl-L-alanyl-gamma-D-glutamyl-meso-2,6-diaminopimeloyl-D-alanyl-D-alanine + di-trans,octa-cis-undecaprenyl phosphate = di-trans,octa-cis-undecaprenyl diphospho-N-acetyl-alpha-D-muramoyl-L-alanyl-D-glutamyl-meso-2,6-diaminopimeloyl-D-alanyl-D-alanine + UMP [RHEA:28386]
Member: undecaprenyldiphospho-muramoylpentapeptide beta-N-acetylglucosaminyltransferase (EC 2.4.1.227). Genes: murG (RF007C_04690, W7V3M0)
  di-trans,octa-cis-undecaprenyl diphospho-N-acetyl-alpha-D-muramoyl-L-alanyl-D-glutamyl-meso-2,6-diaminopimeloyl-D-alanyl-D-alanine + UDP-N-acetyl-alpha-D-glucosamine = di-trans,octa-cis-undecaprenyl diphospho-[N-acetyl-alpha-D-glucosaminyl-(1->4)]-N-acetyl-alpha-D-muramoyl-L-alanyl-D-glutamyl-meso-2,6-diaminopimeloyl-D-alanyl-D-alanine + UDP + H(+) [RHEA:31227]
Member: lipid II isoglutaminyl synthase (glutamine-hydrolyzing) (EC 6.3.5.13); glutaminase (EC 3.5.1.2). Genes: gatD (RF007C_07095, W7UYE7)
  beta-D-GlcNAc-(1->4)-Mur2Ac(oyl-L-Ala-gamma-D-Glu-L-Lys-D-Ala-D-Ala)-di-trans,octa-cis-undecaprenyl diphosphate + L-glutamine + ATP + H2O = beta-D-GlcNAc-(1->4)-Mur2Ac(oyl-L-Ala-D-isoglutaminyl-L-Lys-D-Ala-D-Ala)-di-trans,octa-cis-undecaprenyl diphosphate + L-glutamate + ADP + phosphate + H(+) [RHEA:57928]
  L-glutamine + H2O = L-glutamate + NH4(+) [RHEA:15889]
Member: UDP-N-acetyl-alpha-D-muramoyl-L-alanyl-L-glutamate epimerase (EC 5.1.1.23). Genes: murL (RF007C_04870, W7UJP8)
  UDP-N-acetyl-alpha-D-muramoyl-L-alanyl-L-glutamate + ATP + H2O = UDP-N-acetyl-alpha-D-muramoyl-L-alanyl-D-glutamate + AMP + diphosphate + H(+) [RHEA:58812]
Other members. Genes: RF007C_06900 (W7UHG3), RF007C_06860 (W7UXK4), RF007C_11855 (W7V0K3)

Pathway: peptidoglycan biosynthesis (cell wall biogenesis) in Ruminococcus flavefaciens 007c.
